Organism: Fructilactobacillus florum 8D. Proteins placed by automatic annotation (unreviewed entries).

Sub-pathway: carbamoyl phosphate from bicarbonate
Step 1 of 1: carbamoyl-phosphate synthase (glutamine-hydrolyzing) (EC 6.3.5.5). Genes: carA (B808_313, W9EF76)
  hydrogencarbonate + L-glutamine + 2 ATP + H2O = carbamoyl phosphate + L-glutamate + 2 ADP + phosphate + 2 H(+) [RHEA:18633]
  L-glutamine + H2O = L-glutamate + NH4(+) [RHEA:15889]
Step 1 of 1: carbamoyl-phosphate synthase (glutamine-hydrolyzing) (EC 6.3.5.5); carbamoyl-phosphate synthase (ammonia) (EC 6.3.4.16). Genes: carB (B808_314, W9EF28)
  hydrogencarbonate + L-glutamine + 2 ATP + H2O = carbamoyl phosphate + L-glutamate + 2 ADP + phosphate + 2 H(+) [RHEA:18633]
  hydrogencarbonate + NH4(+) + 2 ATP = carbamoyl phosphate + 2 ADP + phosphate + 2 H(+) [RHEA:18029]

Sub-pathway: L-arginine from L-ornithine and carbamoyl phosphate
Step 2 of 3: argininosuccinate synthase (EC 6.3.4.5). Genes: argG (B808_9, W9EIG7)
  L-citrulline + L-aspartate + ATP = 2-(N(omega)-L-arginino)succinate + AMP + diphosphate + H(+) [RHEA:10932]
Step 3 of 3: argininosuccinate lyase (EC 4.3.2.1). Genes: argH (B808_8, W9EJA5)
  2-(N(omega)-L-arginino)succinate = fumarate + L-arginine [RHEA:24020]

Pathway: L-arginine biosynthesis (amino-acid biosynthesis) in Fructilactobacillus florum 8D.
